Lipoprotein biosynthesis (diacylglyceryl transfer) in Succinivibrio dextrinosolvens DSM 3072

Class: Protein modification. Proteins placed by automatic annotation (unreviewed entries).

Member: phosphatidylglycerol--prolipoprotein diacylglyceryl transferase (EC 2.5.1.145). Genes: lgt (SAMN02745213_00240, A0A1T4UXP5)
  L-cysteinyl-[prolipoprotein] + a 1,2-diacyl-sn-glycero-3-phospho-(1'-sn-glycerol) = an S-1,2-diacyl-sn-glyceryl-L-cysteinyl-[prolipoprotein] + sn-glycerol 1-phosphate + H(+) [RHEA:56712]
